# Inositol phosphate metabolism - Pandoraea oxalativorans
KEGG pathway pox00562
Organism: Pandoraea oxalativorans (Prokaryotes > Bacteria > Betaproteobacteria > Pandoraea)
The steps and any description are KEGG's general ones. This genome's genes are matched to them by orthology.
Class: Metabolism > Carbohydrate metabolism

## Reactions
- 1D-myo-Inositol 3-phosphate => myo-Inositol. 1D-myo-Inositol 3-phosphate + H2O <=> myo-Inositol + Orthophosphate (R01187, EC 3.1.3.25). Catalysed by myo-inositol-1(or 4)-monophosphatase: MB84_12585, MB84_13895.
- 1-Phosphatidyl-D-myo-inositol => Inositol 1-phosphate. 1-Phosphatidyl-D-myo-inositol + H2O <=> Inositol 1-phosphate + 1,2-Diacyl-sn-glycerol (R03332, EC 4.6.1.13). Catalysed by 1-phosphatidylinositol phosphodiesterase: MB84_12580.
- Inositol 1-phosphate => myo-Inositol. Inositol 1-phosphate + H2O <=> myo-Inositol + Orthophosphate (R01185, EC 3.1.3.25). Catalysed by myo-inositol-1(or 4)-monophosphatase: MB84_12585, MB84_13895.
- 3-Oxopropanoate => Acetyl-CoA. 3-Oxopropanoate + CoA + NAD+ <=> Acetyl-CoA + CO2 + NADH + H+ (R00705, EC 1.2.1.18, 1.2.1.27). Catalysed by malonate-semialdehyde dehydrogenase (acetylating) / methylmalonate-semialdehyde dehydrogenase: MB84_06020, MB84_04355, MB84_00560.
- 3-Oxopropanoate => Acetyl-CoA. 3-Oxopropanoate + CoA + NADP+ <=> Acetyl-CoA + CO2 + NADPH + H+ (R00706, EC 1.2.1.18). Catalysed by malonate-semialdehyde dehydrogenase (acetylating) / methylmalonate-semialdehyde dehydrogenase: MB84_06020, MB84_04355, MB84_00560.
- Glycerone phosphate => D-Glyceraldehyde 3-phosphate. D-Glyceraldehyde 3-phosphate <=> Glycerone phosphate (R01015, EC 5.3.1.1). Catalysed by triosephosphate isomerase (TIM): MB84_13500.
- myo-Inositol 4-phosphate => myo-Inositol. myo-Inositol 4-phosphate + H2O <=> myo-Inositol + Orthophosphate (R01186, EC 3.1.3.25). Catalysed by myo-inositol-1(or 4)-monophosphatase: MB84_12585, MB84_13895.
- Phytic acid => Inositol 1,2,3,5,6-pentakisphosphate. Phytic acid + H2O <=> Inositol 1,2,3,5,6-pentakisphosphate + Orthophosphate (R03372, EC 3.1.3.26). Catalysed by 4-phytase / acid phosphatase: MB84_08330.
